Naip5
Organism: Rattus norvegicus (translated from human by orthology)
Evidence: text mining, prediction, high-throughput screens or automatic expansion of pathway diagrams; not curated as such by hand
Identifier: A0A8I6GLQ4

Text-mined or predicted regulation:
A6IIG2 induces transcription of Naip5 [ExTRI; PMID 11955612]
Transcription factors without a cited paper, each regulates transcription of Naip5: E2f2, Tp53 [RegNetwork, TRED, DoRothEA confidence D]; Hnf4a, Spi1 [PAZAR, DoRothEA confidence D]